Organism: Lotus japonicus
Source: MapMan bin assignment (MapMan store resource 543)

Genes assigned to this bin (1):
- lotjagi1g1v0750900

MapMan bin: Protein modification > phosphorylation > protein kinase (Haspin)
Identifier: 18.4.11
Parent bin: Protein modification > phosphorylation
